Organism: Enterococcus hermanniensis. Proteins placed by automatic annotation (unreviewed entries).

Member: non-specific protein-tyrosine kinase (EC 2.7.10.2). Genes: RV04_GL000332 (A0A1L8TRY9)
  L-tyrosyl-[protein] + ATP = O-phospho-L-tyrosyl-[protein] + ADP + H(+) [RHEA:10596]

Pathway: capsule polysaccharide biosynthesis (capsule biogenesis) in Enterococcus hermanniensis.
